# Endocrine resistance - Tupaia chinensis (Chinese tree shrew)
KEGG pathway tup01522
Organism: Tupaia chinensis (Chinese tree shrew) (Eukaryotes > Animals > Mammals > Scandentia)
Genes are placed on KEGG's reference pathway by orthology. The organism may not use every step.
Class: Human Diseases > Drug resistance: antineoplastic

Endocrine therapy is a key treatment strategy to control or eradicate hormone-responsive breast cancer. The most commonly used endocrine therapy agents are selective estrogen receptor modulators (SERMs, e.g. tamoxifen), estrogen synthesis inhibitors (e.g. aromatase inhibitors (AIs) such as anastrozole, letrozole, and exemestane), and selective estrogen receptor down-regulators (SERDs, e.g. fulvestrant). However, resistance to these agents has become a major clinical obstacle. Mechanisms of endocrine resistance include loss of ER-alpha expression, altered expression of coactivators or coregulators that play a critical role in ER-mediated gene transcription, ligand-independent growth factor signaling cascades that activate kinases and ER-phosphorylation, altered availability of active tamoxifen metabolites regulated by drug-metabolizing enzymes, such as CYP2D6, and deregulation of the cell cycle and apoptotic machinery.

Interactions and regulation (reference wiring, genes placed by orthology)
  Key: -> activation, -| inhibition, => induced expression, =| repressed expression, --- binding, -+- dissociation, ..> indirect effect, -/- lost interaction, ... state change.
  Endoxifen -| ESR1/ESR2
  Fulvestrant (JAN/USP/INN) -| ESR1/ESR2
  Estradiol-17beta -/- ESR1/ESR2
  ESR1/ESR2 --- NCOA3 group (NCOA3, MED1, CARM1, 106735293 [CARM1])
  Estradiol-17beta -> GPER1
  GPER1 -> GNAS/102501321 [GNAS]
  GNAS/102501321 [GNAS] -> SRC; ADCY1 group (ADCY1, ADCY2, ADCY3, ADCY4, ADCY5, ADCY6, ADCY7, ADCY8, ADCY9)
  SRC -> MMP2/MMP9
  MMP2/MMP9 -> HBEGF
  HBEGF -> HBEGF
  HBEGF -> EGFR
  EGFR -> SHC1 group (SHC1, SHC2, SHC3, SHC4); PIK3CA group (PIK3CA, PIK3CD, PIK3CB, PIK3R2, PIK3R3, PIK3R1, 106736453 [PIK3CA_B_D])
  SHC1 group -> GRB2
  GRB2 -> SOS2/SOS1
  SOS2/SOS1 -> HRAS/KRAS/NRAS
  HRAS/KRAS/NRAS -> ARAF/BRAF/RAF1
  ARAF/BRAF/RAF1 -> MAP2K1/MAP2K2 (phosphorylation)
  MAP2K1/MAP2K2 -> MAPK3/MAPK1 (phosphorylation)
  MAPK3/MAPK1 -> JUN; FOS (phosphorylation)
  PIK3CA group -> AKT2/AKT3/AKT1 (indirect effect)
  AKT2/AKT3/AKT1 -> MTOR (indirect effect)
  MTOR -> RPS6KB2/RPS6KB1
  RPS6KB2/RPS6KB1 -> NCOA3 group; ESR1/ESR2; FOS/JUN/SP1 (phosphorylation)
  NCOA3 group --- FOS/JUN/SP1
  ADCY1 group -> 3',5'-Cyclic AMP
  3',5'-Cyclic AMP -> PRKACA/PRKACB
  PRKACA/PRKACB -| ARAF/BRAF/RAF1 (phosphorylation)
  PRKACA/PRKACB -> ESR1/ESR2; NCOA3 group; FOS/JUN/SP1; RPS6KB2/RPS6KB1 (phosphorylation)
  ESR1/ESR2 --- NCOR1
  IGF1 -> IGF1R
  IGF1R -> SHC1 group; PIK3CA group
  GPER1 --- PTK2; SRC
  PTK2 --- SRC
  PTK2 -> PIK3CA group
  Tamoxifen (INN) -> GPER1
  ERBB2 -> SHC1 group; PIK3CA group
  NCOA3 group --- SRC
  SRC -> ESR1/ESR2; NCOA3 group; FOS/JUN/SP1 (phosphorylation)
  MAPK13 group (MAPK13, MAPK11, MAPK14, MAPK12) -> ESR1/ESR2; NCOA3 group; FOS/JUN/SP1 (phosphorylation)
  JAG1/JAG2 -> NOTCH1 group (NOTCH1, NOTCH2, NOTCH3, NOTCH4)
  BCL2 -| BAX; BAD; BIK
  MAPK8/MAPK10/MAPK9 -> ESR1/ESR2; NCOA3 group; FOS/JUN/SP1 (phosphorylation)
  MDM2 -| TP53
  TP53 -> CDKN2C; CDKN1A; CDKN1B
  CDKN1A -| CDK4
  CDK4 -| RB1
  RB1 -| E2F1/E2F2/E2F3
  CDKN1B -| CDK4
  CDKN2C -| CDK4
  CCND1 -> CDK4
  DLL1/DLL3/DLL4 -> NOTCH1 group

Genes
  PIK3CA (102483329): phosphatidylinositol 4,5-bisphosphate 3-kinase catalytic subunit alpha isoform [K00922; EC 2.7.1.153]
  PIK3CD (102500530): phosphatidylinositol-4,5-bisphosphate 3-kinase catalytic subunit delta [K00922; EC 2.7.1.153]
  PIK3CB (102502163): phosphatidylinositol-4,5-bisphosphate 3-kinase catalytic subunit beta [K00922; EC 2.7.1.153]
  106736453: phosphatidylinositol 4,5-bisphosphate 3-kinase catalytic subunit alpha isoform-like [K00922; EC 2.7.1.153]
  MMP2 (102483061): matrix metallopeptidase 2 [K01398; EC 3.4.24.24]
  MMP9 (102487885): matrix metallopeptidase 9 [K01403; EC 3.4.24.35]
  CDK4 (102493291): cyclin dependent kinase 4 [K02089; EC 2.7.11.22]
  BAD (102498069): BCL2 associated agonist of cell death [K02158]
  BAX (102471776): BCL2 associated X, apoptosis regulator [K02159]
  BCL2 (102474592): BCL2, apoptosis regulator [K02161]
  NOTCH1 (102482344): notch 1 [K02599]
  PIK3R2 (102469401): phosphoinositide-3-kinase regulatory subunit 2 [K02649]
  PIK3R3 (102484444): phosphoinositide-3-kinase regulatory subunit 3 [K02649]
  PIK3R1 (102484500): phosphoinositide-3-kinase regulatory subunit 1 [K02649]
  HRAS (102493230): HRas proto-oncogene, GTPase [K02833]
  SOS2 (102477222): SOS Ras/Rho guanine nucleotide exchange factor 2 [K03099]
  SOS1 (102494629): SOS Ras/Rac guanine nucleotide exchange factor 1 [K03099]
  GPER1 (102483513): G protein-coupled estrogen receptor 1 [K04246]
  PRKACA (102478525): protein kinase cAMP-activated catalytic subunit alpha [K04345; EC 2.7.11.11]
  PRKACB (102502506): protein kinase cAMP-activated catalytic subunit beta [K04345; EC 2.7.11.11]
  EGFR (102485304): epidermal growth factor receptor [K04361; EC 2.7.10.1]
  GRB2 (102493080): growth factor receptor bound protein 2 [K04364]
  BRAF (102477389): B-Raf proto-oncogene, serine/threonine kinase [K04365; EC 2.7.11.1]
  RAF1 (102497488): Raf-1 proto-oncogene, serine/threonine kinase [K04366; EC 2.7.11.1]
  MAP2K1 (102476496): mitogen-activated protein kinase kinase 1 [K04368; EC 2.7.12.2]
  MAP2K2 (102483700): mitogen-activated protein kinase kinase 2 [K04369; EC 2.7.12.2]
  MAPK3 (102483057): mitogen-activated protein kinase 3 [K04371; EC 2.7.11.24]
  MAPK1 (102496453): mitogen-activated protein kinase 1 [K04371; EC 2.7.11.24]
  FOS (102491199): Fos proto-oncogene, AP-1 transcription factor subunit [K04379]
  MAPK8 (102472233): mitogen-activated protein kinase 8 [K04440; EC 2.7.11.24]
  MAPK10 (102475730): mitogen-activated protein kinase 10 [K04440; EC 2.7.11.24]
  MAPK9 (102497095): mitogen-activated protein kinase 9 [K04440; EC 2.7.11.24]
  MAPK13 (102481241): mitogen-activated protein kinase 13 [K04441; EC 2.7.11.24]
  MAPK11 (102487603): mitogen-activated protein kinase 11 [K04441; EC 2.7.11.24]
  MAPK14 (102495693): mitogen-activated protein kinase 14 [K04441; EC 2.7.11.24]
  MAPK12 (102501733): mitogen-activated protein kinase 12 [K04441; EC 2.7.11.24]
  JUN (102496870): Jun proto-oncogene, AP-1 transcription factor subunit [K04448]
  TP53 (102503238): tumor protein p53 [K04451]
  AKT2 (102472172): AKT serine/threonine kinase 2 [K04456; EC 2.7.11.1]
  AKT3 (102474297): AKT serine/threonine kinase 3 [K04456; EC 2.7.11.1]
  AKT1 (102492771): AKT serine/threonine kinase 1 [K04456; EC 2.7.11.1]
  CCND1 (102490651): cyclin D1 [K04503]
  GNAS (102489563): guanine nucleotide-binding protein G(s) subunit alpha isoforms XLas [K04632]
  102501321: guanine nucleotide-binding protein G(s) subunit alpha [K04632]
  NCOR1 (102486196): nuclear receptor corepressor 1 [K04650]
  SP1 (102473003): Sp1 transcription factor [K04684]
  RPS6KB2 (102475423): ribosomal protein S6 kinase B2 [K04688; EC 2.7.11.1]
  RPS6KB1 (102493152): ribosomal protein S6 kinase B1 [K04688; EC 2.7.11.1]
  ERBB2 (102487164): erb-b2 receptor tyrosine kinase 2 [K05083; EC 2.7.10.1]
  IGF1R (102473496): insulin like growth factor 1 receptor [K05087; EC 2.7.10.1]
  IGF1 (102490248): insulin like growth factor 1 [K05459]
  ABCB11 (102481981): ATP binding cassette subfamily B member 11 [K05664]
  SRC (102491807): SRC proto-oncogene, non-receptor tyrosine kinase [K05704; EC 2.7.10.2]
  PTK2 (102483369): protein tyrosine kinase 2 [K05725; EC 2.7.10.2]
  CARM1 (102473499): coactivator associated arginine methyltransferase 1 [K05931; EC 2.1.1.319]
  106735293: histone-arginine methyltransferase CARM1-like [K05931; EC 2.1.1.319]
  DLL1 (102468123): delta like canonical Notch ligand 1 [K06051]
  DLL3 (102479901): delta like canonical Notch ligand 3 [K06051]
  DLL4 (102480910): delta like canonical Notch ligand 4 [K06051]
  JAG1 (102476608): jagged 1 [K06052]
  SHC1 (102481002): SHC adaptor protein 1 [K06279]
  RB1 (102499507): RB transcriptional corepressor 1 [K06618]
  E2F3 (102499416): E2F transcription factor 3 [K06620]
  CDKN2C (102484147): cyclin dependent kinase inhibitor 2C [K06622]
  CDKN1B (102501235): cyclin dependent kinase inhibitor 1B [K06624]
  CDKN1A (102490159): cyclin dependent kinase inhibitor 1A [K06625]
  MDM2 (102473924): MDM2 proto-oncogene [K06643; EC 2.3.2.27]
  MTOR (102485262): mechanistic target of rapamycin [K07203; EC 2.7.11.1]
  KRAS (102500069): KRAS proto-oncogene, GTPase [K07827]
  NRAS (102496534): neuroblastoma RAS viral oncogene homolog [K07828]
  ADCY1 (102468873): adenylate cyclase 1 [K08041; EC 4.6.1.1]
  ADCY2 (102492353): adenylate cyclase 2 [K08042; EC 4.6.1.1]
  ADCY3 (102477532): adenylate cyclase 3 [K08043; EC 4.6.1.1]
  ADCY4 (102490273): adenylate cyclase 4 [K08044; EC 4.6.1.1]
  ADCY5 (102490639): adenylate cyclase 5 [K08045; EC 4.6.1.1]
  ADCY6 (102468478): adenylate cyclase 6 [K08046; EC 4.6.1.1]
  ADCY7 (102496578): adenylate cyclase 7 [K08047; EC 4.6.1.1]
  ADCY8 (102472317): adenylate cyclase 8 [K08048; EC 4.6.1.1]
  ADCY9 (102477344): adenylate cyclase 9 [K08049; EC 4.6.1.1]
  HBEGF (102498262): heparin binding EGF like growth factor [K08523]
  ESR1 (102497715): estrogen receptor 1 [K08550]
  ESR2 (102492213): estrogen receptor 2 [K08551]
  ARAF (102493239): A-Raf proto-oncogene, serine/threonine kinase [K08845; EC 2.7.11.1]
  E2F2 (102479669): E2F transcription factor 2 [K09389]
  NCOA3 (102496469): nuclear receptor coactivator 3 [K11256; EC 2.3.1.48]
  MED1 (102478907): mediator complex subunit 1 [K15144]
  SHC2 (102481863): SHC adaptor protein 2 [K17447]
  SHC3 (102472295): SHC adaptor protein 3 [K17448]
  SHC4 (102479734): SHC adaptor protein 4 [K17449]
  E2F1 (102484832): E2F transcription factor 1 [K17454]
  BIK (102471554): Bcl-2-interacting killer [K18452]
  NOTCH2 (102479715): notch 2 [K20994]
  NOTCH3 (102471365): notch 3 [K20995]
  NOTCH4 (102493414): notch 4 [K20996]
  JAG2 (102471501): jagged 2 [K21635]
